EMBL GEMs Geofilum rubicundum JCM 15548: Xylan Metabolism
Organism: Geofilum rubicundum JCM 15548
6 reactions and 3 genes.
The model file names no subsystems; reactions are grouped by the subsystem or pathway that their identifiers have in BiGG, VMH, KEGG or MetaCyc, so a group may be only a fragment of its pathway.

reaction | equation | compartment | EC | gene rule | PMID
GLCURS1: Alpha-glucuronidase, de-branching xylan | H2O + Xylan (4 backbone units, 1 glcur side chain) <-> D-Glucuronate + Xylotetraose | cytosol | - | - | -
XYLOS1: Exo-xylosidase | 3 H2O + Xylotetraose <-> 4 D-Xylose | cytosol | - | WP_083985057.1 | -
XYLOS2: Exo-xylosidase | 2 H2O + Xylotriose <-> 3 D-Xylose | cytosol | - | WP_083985057.1 | -
XYLOS3: Exo-xylosidase | H2O + Xylobiose <-> 2 D-Xylose | cytosol | - | WP_083985057.1 | -
XYL2e: Xylanase (endo-acting) (extracellular) | H2O + Xylan (12 backbone units, 3 glcur side chain) -> Xylan (4 backbone units, 1 glcur side chain) + Xylan (8 backbone units, 2 glcur side chain) | extracellular space | - | WP_062126892.1 or WP_083985146.1 | -
XYLe: Xylanase (endo-acting) (extracellular) | H2O + Xylan (8 backbone units, 2 glcur side chain) -> 2 Xylan (4 backbone units, 1 glcur side chain) | extracellular space | - | WP_062126892.1 or WP_083985146.1 | -

Genes: WP_062126892.1, WP_083985146.1, WP_083985057.1